Organism: Micrococcus cohnii. Proteins placed by automatic annotation (unreviewed entries).

Sub-pathway: UDP-N-acetyl-alpha-D-glucosamine from N-acetyl-alpha-D-glucosamine 1-phosphate
Step 1 of 1: UDP-N-acetylglucosamine diphosphorylase (EC 2.7.7.23); glucosamine-1-phosphate N-acetyltransferase (EC 2.3.1.157). Genes: glmU (HDA30_000143, A0A7W7GM40)
  N-acetyl-alpha-D-glucosamine 1-phosphate + UTP + H(+) = UDP-N-acetyl-alpha-D-glucosamine + diphosphate [RHEA:13509]
  alpha-D-glucosamine 1-phosphate + acetyl-CoA = N-acetyl-alpha-D-glucosamine 1-phosphate + CoA + H(+) [RHEA:13725]

Pathway: UDP-N-acetyl-alpha-D-glucosamine biosynthesis (nucleotide-sugar biosynthesis) in Micrococcus cohnii.
